Organism: Schrenkiella parvula
Source: MapMan bin assignment (PLAZA 5.0)

ATP-dependent (5):
Sp2g24790, Sp7g30610, Sp7g27150, Sp7g24260, Sp6g18410

Pyrophosphate-dependent (4):
Sp1g18650 Sp6g04690 Sp5g31710 Sp1g10670

MapMan bin: Cellular respiration > glycolysis > cytosolic glycolysis > phosphofructokinase activities
Identifier: 2.1.1.1
Parent bin: Cellular respiration > glycolysis > cytosolic glycolysis
Child terms with annotated genes: Cellular respiration > glycolysis > cytosolic glycolysis > phosphofructokinase activities > ATP-dependent phosphofructokinase (5); Cellular respiration > glycolysis > cytosolic glycolysis > phosphofructokinase activities > pyrophosphate-dependent phosphofructokinase (4)
